# Zeatin biosynthesis - Vigna umbellata (ricebean)
KEGG pathway vum00908
Organism: Vigna umbellata (ricebean) (Eukaryotes > Plants > Eudicots > Pea family)
Projected from a reference pathway through KEGG orthologs, so not all of it need apply to this organism.
Class: Metabolism > Metabolism of terpenoids and polyketides

Zeatin is a member of the cytokinin family, a class of phytohormones involved in various processes of growth and development in plants. Most abundant cytokinins are adenine-type, where the N6 position of adenine is substituted with an isoprenoid, such as in zeatin, or an aromatic side chain, such as in kinetin. Zeatin can be synthesized in two different pathways: the tRNA pathway and the AMP pathway. In the tRNA pathway zeatin is a recycled product of isopentenylated tRNAs. In the AMP pathway zeatin is synthesized from an isopentenyl donor, dimethylallyl diphosphate (DMAPP), and AMP, ADP, or ATP by isopentenyltransferases. After synthesis cytokinins can be glucosylated.

Reactions:
Dimethylallyl diphosphate + tRNA => tRNA containing 6-isopentenyladenosine. Dimethylallyl diphosphate + tRNA adenine <=> Diphosphate + tRNA containing 6-isopentenyladenosine (R01122, EC 2.5.1.75). Catalysed by tRNA dimethylallyltransferase: 124829148, IPT2 (124829159), 124832310.
UDP-glucose + cis-Zeatin => O-beta-D-Glucopyranosyl-cis-zeatin + UDP. UDP-glucose + cis-Zeatin <=> UDP + O-beta-D-Glucopyranosyl-cis-zeatin (R07260, EC 2.4.1.215). Catalysed by cis-zeatin O-glucosyltransferase: 124826845, 124828428, 124832965, 124832966, 124832997, 124838501.
Dimethylallyl diphosphate + AMP => N6-(delta2-Isopentenyl)-adenosine 5'-monophosphate. Dimethylallyl diphosphate + AMP <=> Diphosphate + N6-(delta2-Isopentenyl)-adenosine 5'-monophosphate (R04038, EC 2.5.1.27). Catalysed by adenylate dimethylallyltransferase (cytokinin synthase): 124822879, 124828978, 124832464, 124834184, IPT1 (124834193), 124835781, 124840769, IPT5 (124840919).
N6-(delta2-Isopentenyl)-adenosine 5'-monophosphate => trans-Zeatin riboside monophosphate. N6-(delta2-Isopentenyl)-adenosine 5'-monophosphate + [Reduced NADPH---hemoprotein reductase] + Oxygen <=> trans-Zeatin riboside monophosphate + [Oxidized NADPH---hemoprotein reductase] + H2O (R08055). Catalysed by cytokinin trans-hydroxylase: 124819806, 124826548, 124848306.
Dihydrozeatin + UDP-glucose => UDP + Dihydrozeatin-O-glucoside. Dihydrozeatin + UDP-glucose <=> Dihydrozeatin-O-glucoside + UDP (R08076, EC 2.4.1.-). Catalysed by UDP-glucosyltransferase 73C: 124820665, 124825528, 124835502, 124835503, 124835505, 124835507, 124835508, 124835509, 124836400, 124836413, 124845531.
N6-(Delta2-Isopentenyl)-adenine => 3-Methyl-2-butenal + Adenine. N6-(Delta2-Isopentenyl)-adenine + H2O + Acceptor <=> Adenine + 3-Methyl-2-butenal + Reduced acceptor (R05708, EC 1.5.99.12). Catalysed by cytokinin dehydrogenase: 124823603, 124823874, CKX7 (124826179), 124832925, 124839312, 124842513, CKX5 (124842932), 124842938, 124843758, 124846856.
Dimethylallyl diphosphate + ATP => Isopentenyladenosine-5'-triphosphate. Dimethylallyl diphosphate + ATP <=> Isopentenyladenosine-5'-triphosphate + Diphosphate (R08051, EC 2.5.1.112). Catalysed by adenylate dimethylallyltransferase (cytokinin synthase): 124822879, 124828978, 124832464, 124834184, IPT1, 124835781, 124840769, IPT5.
Isopentenyladenosine-5'-triphosphate => trans-Zeatin riboside triphosphate. Isopentenyladenosine-5'-triphosphate + [Reduced NADPH---hemoprotein reductase] + Oxygen <=> trans-Zeatin riboside triphosphate + [Oxidized NADPH---hemoprotein reductase] + H2O (R08053). Catalysed by cytokinin trans-hydroxylase: 124819806, 124826548, 124848306.
Isopentenyladenosine-5'-diphosphate => trans-Zeatin riboside diphosphate. Isopentenyladenosine-5'-diphosphate + [Reduced NADPH---hemoprotein reductase] + Oxygen <=> trans-Zeatin riboside diphosphate + [Oxidized NADPH---hemoprotein reductase] + H2O (R08054). Catalysed by cytokinin trans-hydroxylase: 124819806, 124826548, 124848306.
Dimethylallyl diphosphate + ADP => Isopentenyladenosine-5'-diphosphate. Dimethylallyl diphosphate + ADP <=> Isopentenyladenosine-5'-diphosphate + Diphosphate (R08052, EC 2.5.1.112). Catalysed by adenylate dimethylallyltransferase (cytokinin synthase): 124822879, 124828978, 124832464, 124834184, IPT1, 124835781, 124840769, IPT5.

Compounds on the reference map, across all species:
ATP; ADP; UDP; S-Adenosyl-L-methionine; AMP; UDP-glucose; Acetate; Adenine; 5'-Methylthioadenosine; UDP-D-xylose; Dimethylallyl diphosphate; Zeatin; O-Acetyl-L-serine; Lupinate; Discadenine; Dihydrozeatin; O-beta-D-Xylosylzeatin; O-beta-D-Glucosylzeatin; N6-(Delta2-Isopentenyl)-adenine; tRNA containing 6-isopentenyladenosine; N6-(delta2-Isopentenyl)-adenosine 5'-monophosphate; 3-Methyl-2-butenal; cis-Zeatin; O-beta-D-Glucopyranosyl-cis-zeatin; Isopentenyladenosine-5'-triphosphate; Isopentenyladenosine-5'-diphosphate; Isopentenyl adenosine; trans-Zeatin riboside triphosphate; trans-Zeatin riboside diphosphate; trans-Zeatin riboside monophosphate; trans-Zeatin riboside; cis-Zeatin riboside monophosphate; trans-Zeatin-7-beta-D-glucoside; Dihydrozeatin riboside monophosphate; Dihydrozeatin riboside; Dihydrozeatin-O-glucoside; cis-Zeatin riboside; cis-Prenyl-tRNA; tRNA adenine

Related pathways:
Terpenoid backbone biosynthesis
